Valine, leucine and isoleucine biosynthesis in unclassified Clostridiales 5 (metagenomic species pangenome msp_0269)
Subsystem of Gut microbiome atlas model msp_0269, a genome-scale metabolic model of unclassified Clostridiales 5 (metagenomic species pangenome msp_0269). It holds 8 reactions.
The model file names no subsystems; reactions are grouped by the subsystem or pathway that their identifiers have in BiGG, VMH, KEGG or MetaCyc, so a group may be only a fragment of its pathway.

1. rxn00735, EC 1.1.1.85
   NADH + CO2 + 2-Oxobutyrate <=> NAD + D-erythro-3-Methylmalate  (cytosol)

2. rxn02751
   H2O + Citraconate <=> D-erythro-3-Methylmalate  (cytosol)

3. L-Valine:pyruvate aminotransferase (rxn00904), EC 2.6.1.66
   Pyruvate + L-Valine <=> L-Alanine + 3-Methyl-2-oxobutanoate  (cytosol)

4. 3-Carboxy-3-hydroxy-4-methylpentanoate 3-methyl-2-oxobutanoate-lyase (rxn00902), EC 2.3.3.13, 4.1.3.12
   H2O + Acetyl-CoA + 3-Methyl-2-oxobutanoate => CoA + H+ + 2-Isopropylmalate  (cytosol)

5. 2-Isopropylmalate hydro-lyase (rxn02789), EC 4.2.1.33
   2-Isopropylmalate <=> H2O + 2-Isopropylmaleate  (cytosol)

6. 3-Isopropylmalate hydro-lyase (rxn02811), EC 4.2.1.33
   3-Isopropylmalate <=> H2O + 2-Isopropylmaleate  (cytosol)

7. (R)-2-Methylmalate hydro-lyase (rxn02749), EC 4.2.1.35
   D-Citramalate <=> H2O + Citraconate  (cytosol)

8. 3-Isopropylmalate:NAD+ oxidoreductase (rxn03062), EC 1.1.1.85
   NAD + 3-Isopropylmalate <=> NADH + H+ + 2-isopropyl-3-oxosuccinate  (cytosol)